Regulon: Jcr4S00279.10 targets (part 2 of 2)
Species: Jatropha curcas
Database: PlantRegMap
Method: promoter scan with the factor's binding motif, no further support

Genes with the motif in their promoter, continued:
Jcr4S06081.20, Jcr4S06088.30, Jcr4S06109.30, Jcr4S06115.20, Jcr4S06131.10, Jcr4S06146.30, Jcr4S06146.40, Jcr4S06152.20, Jcr4S06197.30, Jcr4S06217.20, Jcr4S06231.20, Jcr4S06246.20, Jcr4S06247.10, Jcr4S06252.30, Jcr4S06258.10, Jcr4S06267.70, Jcr4S06277.40, Jcr4S06280.20, Jcr4S06291.20, Jcr4S06306.30, Jcr4S06309.20, Jcr4S06311.30, Jcr4S06314.20, Jcr4S06325.10, Jcr4S06326.20,
Jcr4S06341.10, Jcr4S06367.10, Jcr4S06379.20, Jcr4S06393.70, Jcr4S06402.20, Jcr4S06403.10, Jcr4S06416.30, Jcr4S06422.10, Jcr4S06434.20, Jcr4S06435.20, Jcr4S06441.10, Jcr4S06443.10, Jcr4S06452.40, Jcr4S06462.20, Jcr4S06471.10, Jcr4S06488.10, Jcr4S06491.20, Jcr4S06500.50, Jcr4S06504.20, Jcr4S06515.10, Jcr4S06527.10, Jcr4S06532.10, Jcr4S06534.10, Jcr4S06536.10, Jcr4S06572.10,
Jcr4S06591.20, Jcr4S06592.40, Jcr4S06617.10, Jcr4S06618.10, Jcr4S06623.20, Jcr4S06633.10, Jcr4S06639.20, Jcr4S06639.30, Jcr4S06646.10, Jcr4S06651.10, Jcr4S06653.50, Jcr4S06655.20, Jcr4S06658.10, Jcr4S06663.10, Jcr4S06695.10, Jcr4S06697.10, Jcr4S06703.50, Jcr4S06707.10, Jcr4S06723.10, Jcr4S06751.10, Jcr4S06782.10, Jcr4S06785.70, Jcr4S06794.10, Jcr4S06811.10, Jcr4S06815.10,
Jcr4S06824.10, Jcr4S06826.40, Jcr4S06828.10, Jcr4S06850.10, Jcr4S06862.10, Jcr4S06874.10, Jcr4S06874.30, Jcr4S06881.20, Jcr4S06897.40, Jcr4S06898.30, Jcr4S06900.10, Jcr4S06921.10, Jcr4S06921.20, Jcr4S06938.10, Jcr4S06943.50, Jcr4S06945.10, Jcr4S06970.30, Jcr4S06974.10, Jcr4S06975.20, Jcr4S06978.20, Jcr4S07001.20, Jcr4S07029.20, Jcr4S07037.20, Jcr4S07038.20, Jcr4S07054.20,
Jcr4S07063.10, Jcr4S07074.10, Jcr4S07105.20, Jcr4S07105.30, Jcr4S07116.20, Jcr4S07124.20, Jcr4S07154.10, Jcr4S07155.30, Jcr4S07157.20, Jcr4S07157.70, Jcr4S07166.50, Jcr4S07174.10, Jcr4S07175.50, Jcr4S07191.40, Jcr4S07195.30, Jcr4S07221.20, Jcr4S07226.20, Jcr4S07227.30, Jcr4S07239.40, Jcr4S07242.60, Jcr4S07257.40, Jcr4S07262.10, Jcr4S07263.10, Jcr4S07271.10, Jcr4S07278.30,
Jcr4S07278.60, Jcr4S07297.30, Jcr4S07298.20, Jcr4S07300.20, Jcr4S07310.10, Jcr4S07310.20, Jcr4S07347.10, Jcr4S07360.10, Jcr4S07377.50, Jcr4S07381.10, Jcr4S07395.10, Jcr4S07412.10, Jcr4S07421.10, Jcr4S07426.30, Jcr4S07428.20, Jcr4S07432.10, Jcr4S07436.10, Jcr4S07458.20, Jcr4S07477.20, Jcr4S07479.20, Jcr4S07485.30, Jcr4S07516.10, Jcr4S07522.10, Jcr4S07530.20, Jcr4S07549.20,
Jcr4S07552.10, Jcr4S07561.20, Jcr4S07562.20, Jcr4S07574.20, Jcr4S07579.10, Jcr4S07596.10, Jcr4S07655.30, Jcr4S07694.30, Jcr4S07707.30, Jcr4S07711.10, Jcr4S07720.20, Jcr4S07726.60, Jcr4S07735.10, Jcr4S07735.40, Jcr4S07751.10, Jcr4S07765.10, Jcr4S07790.20, Jcr4S07823.10, Jcr4S07828.50, Jcr4S07857.10, Jcr4S07858.10, Jcr4S07859.10, Jcr4S07860.10, Jcr4S07860.30, Jcr4S07864.30,
Jcr4S07864.40, Jcr4S07865.10, Jcr4S07896.30, Jcr4S07896.40, Jcr4S07939.20, Jcr4S07961.20, Jcr4S07967.30, Jcr4S07968.20, Jcr4S07970.20, Jcr4S07986.40, Jcr4S07999.40, Jcr4S08000.20, Jcr4S08004.20, Jcr4S08021.10, Jcr4S08028.20, Jcr4S08037.20, Jcr4S08060.10, Jcr4S08082.20, Jcr4S08101.20, Jcr4S08105.10, Jcr4S08110.20, Jcr4S08126.50, Jcr4S08138.10, Jcr4S08159.10, Jcr4S08200.10,
Jcr4S08207.50, Jcr4S08220.50, Jcr4S08221.10, Jcr4S08222.20, Jcr4S08224.20, Jcr4S08238.10, Jcr4S08245.10, Jcr4S08246.10, Jcr4S08271.30, Jcr4S08275.20, Jcr4S08283.20, Jcr4S08288.10, Jcr4S08293.40, Jcr4S08314.30, Jcr4S08320.10, Jcr4S08324.20, Jcr4S08327.20, Jcr4S08329.50, Jcr4S08335.30, Jcr4S08338.10, Jcr4S08340.30, Jcr4S08346.10, Jcr4S08357.10, Jcr4S08361.30, Jcr4S08377.20,
Jcr4S08388.20, Jcr4S08406.10, Jcr4S08422.20, Jcr4S08435.40, Jcr4S08454.40, Jcr4S08464.10, Jcr4S08484.20, Jcr4S08531.10, Jcr4S08541.20, Jcr4S08552.30, Jcr4S08567.10, Jcr4S08578.20, Jcr4S08612.10, Jcr4S08625.10, Jcr4S08654.20, Jcr4S08660.10, Jcr4S08680.10, Jcr4S08692.20, Jcr4S08703.10, Jcr4S08781.20, Jcr4S08783.20, Jcr4S08790.20, Jcr4S08802.10, Jcr4S08802.30, Jcr4S08808.10,
Jcr4S08809.10, Jcr4S08810.10, Jcr4S08819.10, Jcr4S08847.10, Jcr4S08870.20, Jcr4S08877.10, Jcr4S08880.20, Jcr4S08908.20, Jcr4S08928.10, Jcr4S08928.30, Jcr4S08940.10, Jcr4S08941.10, Jcr4S08972.10, Jcr4S08978.10, Jcr4S08984.10, Jcr4S09058.10, Jcr4S09059.10, Jcr4S09116.20, Jcr4S09137.10, Jcr4S09152.50, Jcr4S09153.30, Jcr4S09156.10, Jcr4S09210.50, Jcr4S09212.10, Jcr4S09213.10,
Jcr4S09215.10, Jcr4S09237.20, Jcr4S09242.10, Jcr4S09247.20, Jcr4S09247.30, Jcr4S09249.10, Jcr4S09294.30, Jcr4S09302.20, Jcr4S09311.20, Jcr4S09316.10, Jcr4S09317.10, Jcr4S09326.30, Jcr4S09352.80, Jcr4S09356.20, Jcr4S09356.50, Jcr4S09357.20, Jcr4S09371.20, Jcr4S09388.20, Jcr4S09399.10, Jcr4S09401.20, Jcr4S09408.40, Jcr4S09416.20, Jcr4S09423.20, Jcr4S09451.20, Jcr4S09490.20,
Jcr4S09497.20, Jcr4S09500.10, Jcr4S09509.20, Jcr4S09511.20, Jcr4S09530.20, Jcr4S09554.10, Jcr4S09562.20, Jcr4S09565.10, Jcr4S09593.40, Jcr4S09622.40, Jcr4S09630.20, Jcr4S09644.10, Jcr4S09653.10, Jcr4S09659.20, Jcr4S09689.10, Jcr4S09705.40, Jcr4S09723.10, Jcr4S09727.10, Jcr4S09727.20, Jcr4S09728.30, Jcr4S09728.40, Jcr4S09731.20, Jcr4S09752.40, Jcr4S09755.40, Jcr4S09756.60,
Jcr4S09767.10, Jcr4S09774.10, Jcr4S09806.50, Jcr4S09810.10, Jcr4S09810.20, Jcr4S09843.10, Jcr4S09856.30, Jcr4S09857.50, Jcr4S09864.20, Jcr4S09865.10, Jcr4S09882.10, Jcr4S09905.20, Jcr4S09911.10, Jcr4S09929.10, Jcr4S09940.40, Jcr4S09940.50, Jcr4S09946.20, Jcr4S09954.10, Jcr4S09968.10, Jcr4S09968.20, Jcr4S09997.10, Jcr4S10036.10, Jcr4S10044.10, Jcr4S10050.10, Jcr4S10119.10,
Jcr4S10168.10, Jcr4S10170.10, Jcr4S10193.20, Jcr4S10193.30, Jcr4S10207.30, Jcr4S10245.10, Jcr4S10257.10, Jcr4S10269.20, Jcr4S10277.10, Jcr4S10278.10, Jcr4S10313.10, Jcr4S10336.20, Jcr4S10365.30, Jcr4S10395.20, Jcr4S10399.10, Jcr4S10418.50, Jcr4S10501.10, Jcr4S10505.10, Jcr4S10509.40, Jcr4S10510.10, Jcr4S10554.10, Jcr4S10555.10, Jcr4S10594.20, Jcr4S10635.10, Jcr4S10674.40,
Jcr4S10688.20, Jcr4S10696.30, Jcr4S10710.10, Jcr4S10731.20, Jcr4S10748.20, Jcr4S10762.40, Jcr4S10771.20, Jcr4S10776.20, Jcr4S10812.10, Jcr4S10839.20, Jcr4S10885.20, Jcr4S10890.20, Jcr4S10920.10, Jcr4S10926.20, Jcr4S10927.20, Jcr4S10946.10, Jcr4S10949.30, Jcr4S10951.10, Jcr4S10953.10, Jcr4S10963.20, Jcr4S10971.40, Jcr4S10988.10, Jcr4S11006.10, Jcr4S11015.50, Jcr4S11042.10,
Jcr4S11046.20, Jcr4S11055.40, Jcr4S11074.20, Jcr4S11081.10, Jcr4S11085.10, Jcr4S11098.10, Jcr4S11102.20, Jcr4S11117.10, Jcr4S11118.10, Jcr4S11134.10, Jcr4S11140.10, Jcr4S11140.20, Jcr4S11142.10, Jcr4S11145.20, Jcr4S11149.20, Jcr4S11154.10, Jcr4S11184.20, Jcr4S11191.30, Jcr4S11191.40, Jcr4S11194.10, Jcr4S11214.40, Jcr4S11219.20, Jcr4S11229.20, Jcr4S11276.50, Jcr4S11295.20,
Jcr4S11361.10, Jcr4S11396.10, Jcr4S11396.30, Jcr4S11396.50, Jcr4S11396.60, Jcr4S11415.20, Jcr4S11440.20, Jcr4S11449.10, Jcr4S11452.10, Jcr4S11464.10, Jcr4S11469.20, Jcr4S11472.10, Jcr4S11480.10, Jcr4S11509.10, Jcr4S11509.40, Jcr4S11514.10, Jcr4S11545.40, Jcr4S11546.20, Jcr4S11551.30, Jcr4S11551.70, Jcr4S11565.10, Jcr4S11576.30, Jcr4S11591.30, Jcr4S11610.30, Jcr4S11618.10,
Jcr4S11622.10, Jcr4S11633.10, Jcr4S11643.10, Jcr4S11651.10, Jcr4S11659.20, Jcr4S11671.10, Jcr4S11691.20, Jcr4S11710.10, Jcr4S11720.10, Jcr4S11804.10, Jcr4S11824.20, Jcr4S11831.10, Jcr4S11835.10, Jcr4S11844.20, Jcr4S11853.10, Jcr4S11872.10, Jcr4S11886.10, Jcr4S11910.10, Jcr4S11928.20, Jcr4S11949.20, Jcr4S11957.30, Jcr4S11992.10, Jcr4S12021.20, Jcr4S12091.10, Jcr4S12200.40,
Jcr4S12203.10, Jcr4S12205.10, Jcr4S12233.20, Jcr4S12258.10, Jcr4S12263.10, Jcr4S12273.20, Jcr4S12275.10, Jcr4S12284.50, Jcr4S12295.10, Jcr4S12301.20, Jcr4S12301.30, Jcr4S12309.20, Jcr4S12344.10, Jcr4S12372.10, Jcr4S12380.10, Jcr4S12388.10, Jcr4S12404.20, Jcr4S12431.10, Jcr4S12547.30, Jcr4S12554.30, Jcr4S12569.20, Jcr4S12583.10, Jcr4S12590.20, Jcr4S12602.30, Jcr4S12611.20,
Jcr4S12616.20, Jcr4S12636.10, Jcr4S12637.20, Jcr4S12670.10, Jcr4S12677.10, Jcr4S12681.10, Jcr4S12708.10, Jcr4S12727.10, Jcr4S12765.10, Jcr4S12831.10, Jcr4S12858.20, Jcr4S12868.10, Jcr4S12868.20, Jcr4S12894.10, Jcr4S12896.10, Jcr4S12902.20, Jcr4S12907.10, Jcr4S12909.10, Jcr4S12918.10, Jcr4S12977.10, Jcr4S12984.30, Jcr4S12997.10, Jcr4S12999.20, Jcr4S13004.30, Jcr4S13015.10,
Jcr4S13015.20, Jcr4S13053.30, Jcr4S13057.20, Jcr4S13088.40, Jcr4S13108.10, Jcr4S13108.30, Jcr4S13140.10, Jcr4S13145.10, Jcr4S13152.10, Jcr4S13152.20, Jcr4S13156.10, Jcr4S13162.10, Jcr4S13189.20, Jcr4S13189.30, Jcr4S13189.60, Jcr4S13199.10, Jcr4S13213.30, Jcr4S13215.50, Jcr4S13228.20, Jcr4S13254.10, Jcr4S13254.20, Jcr4S13285.30, Jcr4S13315.10, Jcr4S13316.10, Jcr4S13344.10,
Jcr4S13347.10, Jcr4S13360.10, Jcr4S13360.30, Jcr4S13368.10, Jcr4S13376.40, Jcr4S13384.10, Jcr4S13395.10, Jcr4S13405.30, Jcr4S13410.10, Jcr4S13444.10, Jcr4S13446.30, Jcr4S13450.20, Jcr4S13478.10, Jcr4S13490.20, Jcr4S13495.20, Jcr4S13521.10, Jcr4S13532.50, Jcr4S13548.20, Jcr4S13566.30, Jcr4S13572.20, Jcr4S13590.20, Jcr4S13590.40, Jcr4S13593.10, Jcr4S13599.20, Jcr4S13609.20,
Jcr4S13619.10, Jcr4S13625.20, Jcr4S13643.50, Jcr4S13648.20, Jcr4S13677.10, Jcr4S13679.30, Jcr4S13679.40, Jcr4S13683.10, Jcr4S13683.20, Jcr4S13688.10, Jcr4S13693.20, Jcr4S13694.30, Jcr4S13695.40, Jcr4S13708.20, Jcr4S13719.40, Jcr4S13732.10, Jcr4S13744.10, Jcr4S13761.40, Jcr4S13762.30, Jcr4S13770.10, Jcr4S13773.10, Jcr4S13777.10, Jcr4S13778.10, Jcr4S13783.50, Jcr4S13791.20,
Jcr4S13798.30, Jcr4S13802.10, Jcr4S13807.20, Jcr4S13810.30, Jcr4S13811.50, Jcr4S13812.20, Jcr4S13830.30, Jcr4S13832.20, Jcr4S13832.30, Jcr4S13837.10, Jcr4S13852.20, Jcr4S13868.10, Jcr4S13869.30, Jcr4S13904.10, Jcr4S13905.20, Jcr4S13905.50, Jcr4S13912.20, Jcr4S13926.10, Jcr4S13980.10, Jcr4S14013.60, Jcr4S14014.10, Jcr4S14076.10, Jcr4S14087.10, Jcr4S14093.20, Jcr4S14156.10,
Jcr4S14162.10, Jcr4S14174.20, Jcr4S14257.20, Jcr4S14270.10, Jcr4S14293.10, Jcr4S14301.30, Jcr4S14343.10, Jcr4S14346.20, Jcr4S14361.10, Jcr4S14369.40, Jcr4S14410.20, Jcr4S14449.20, Jcr4S14476.10, Jcr4S14593.10, Jcr4S14596.10, Jcr4S14598.20, Jcr4S14598.30, Jcr4S14671.10, Jcr4S14729.10, Jcr4S14770.10, Jcr4S14776.10, Jcr4S14780.10, Jcr4S14811.10, Jcr4S14836.20, Jcr4S14840.20,
Jcr4S14841.20, Jcr4S14940.10, Jcr4S14988.20, Jcr4S14993.10, Jcr4S15009.20, Jcr4S15011.10, Jcr4S15067.10, Jcr4S15074.10, Jcr4S15098.10, Jcr4S15134.10, Jcr4S15208.30, Jcr4S15287.10, Jcr4S15366.20, Jcr4S15380.20, Jcr4S15439.10, Jcr4S15442.10, Jcr4S15459.10, Jcr4S15461.10, Jcr4S15461.20, Jcr4S15464.10, Jcr4S15464.20, Jcr4S15475.10, Jcr4S15535.10, Jcr4S15584.10, Jcr4S15620.10,
Jcr4S15653.20, Jcr4S15692.10, Jcr4S15705.10, Jcr4S15807.10, Jcr4S15807.40, Jcr4S15808.20, Jcr4S15813.10, Jcr4S15813.20, Jcr4S15830.30, Jcr4S15835.30, Jcr4S15842.10, Jcr4S15847.20, Jcr4S15878.10, Jcr4S15882.10, Jcr4S15893.10, Jcr4S15907.10, Jcr4S15920.10, Jcr4S15920.40, Jcr4S15930.30, Jcr4S15930.50, Jcr4S15943.10, Jcr4S15949.20, Jcr4S15980.20, Jcr4S15981.20, Jcr4S16013.10,
Jcr4S16023.20, Jcr4S16027.40, Jcr4S16047.10, Jcr4S16076.10, Jcr4S16079.10, Jcr4S16089.20, Jcr4S16094.20, Jcr4S16131.30, Jcr4S16137.20, Jcr4S16189.10, Jcr4S16192.30, Jcr4S16197.20, Jcr4S16198.10, Jcr4S16199.10, Jcr4S16208.20, Jcr4S16228.30, Jcr4S16237.20, Jcr4S16247.10, Jcr4S16249.60, Jcr4S16310.20, Jcr4S16328.20, Jcr4S16331.10, Jcr4S16335.10, Jcr4S16349.30, Jcr4S16350.10,
Jcr4S16371.10, Jcr4S16390.20, Jcr4S16408.20, Jcr4S16423.10, Jcr4S16431.10, Jcr4S16431.20, Jcr4S16431.30, Jcr4S16450.20, Jcr4S16471.50, Jcr4S16481.20, Jcr4S16507.10, Jcr4S16518.10, Jcr4S16520.30, Jcr4S16521.10, Jcr4S16521.20, Jcr4S16538.10, Jcr4S16557.20, Jcr4S16601.30, Jcr4S16601.60, Jcr4S16603.10, Jcr4S16608.10, Jcr4S16608.20, Jcr4S16615.40, Jcr4S16621.20, Jcr4S16630.10,
Jcr4S16669.20, Jcr4S16674.10, Jcr4S16695.10, Jcr4S16702.30, Jcr4S16712.20, Jcr4S16712.50, Jcr4S16719.10, Jcr4S16727.30, Jcr4S16737.10, Jcr4S16747.30, Jcr4S16757.30, Jcr4S16786.10, Jcr4S16786.20, Jcr4S16790.10, Jcr4S16801.10, Jcr4S16810.20, Jcr4S16811.20, Jcr4S16811.30, Jcr4S16812.20, Jcr4S16815.10, Jcr4S16847.20, Jcr4S16850.20, Jcr4S16856.20, Jcr4S16858.30, Jcr4S16862.10,
Jcr4S16863.10, Jcr4S16878.10, Jcr4S16879.30, Jcr4S16910.10, Jcr4S16912.10, Jcr4S16937.10, Jcr4S16937.20, Jcr4S16938.10, Jcr4S16952.20, Jcr4S16958.10, Jcr4S16964.10, Jcr4S16964.20, Jcr4S16975.20, Jcr4S16980.20, Jcr4S16981.30, Jcr4S17000.20, Jcr4S17027.30, Jcr4S17041.30, Jcr4S17114.10, Jcr4S17173.40, Jcr4S17175.10, Jcr4S17192.10, Jcr4S17244.30, Jcr4S17248.10, Jcr4S17283.10,
Jcr4S17422.20, Jcr4S17438.10, Jcr4S17467.20, Jcr4S17522.10, Jcr4S17565.20, Jcr4S17586.10, Jcr4S17617.20, Jcr4S17812.10, Jcr4S17840.10, Jcr4S17842.10, Jcr4S17889.10, Jcr4S17900.10, Jcr4S17922.10, Jcr4S17940.10, Jcr4S17940.20, Jcr4S17979.10, Jcr4S18038.10, Jcr4S18102.10, Jcr4S18130.10, Jcr4S18160.20, Jcr4S18168.10, Jcr4S18198.10, Jcr4S18215.10, Jcr4S18256.10, Jcr4S18264.10,
Jcr4S18314.10, Jcr4S18361.10, Jcr4S18411.10, Jcr4S18517.10, Jcr4S18566.10, Jcr4S18629.10, Jcr4S18744.10, Jcr4S18776.10, Jcr4S18780.10, Jcr4S18843.10, Jcr4S18860.10, Jcr4S18868.10, Jcr4S18869.10, Jcr4S19024.10, Jcr4S19049.10, Jcr4S19167.10, Jcr4S19181.20, Jcr4S19182.10, Jcr4S19304.10, Jcr4S19305.10, Jcr4S19347.10, Jcr4S19355.20, Jcr4S19393.10, Jcr4S19405.10, Jcr4S19410.10,
Jcr4S19412.10, Jcr4S19434.10, Jcr4S19519.10, Jcr4S19576.10, Jcr4S19580.10, Jcr4S19614.10, Jcr4S19620.10, Jcr4S19658.10, Jcr4S19710.10, Jcr4S19731.10, Jcr4S19743.10, Jcr4S19786.10, Jcr4S19789.10, Jcr4S19790.10, Jcr4S19791.10, Jcr4S19801.10, Jcr4S19834.10, Jcr4S19947.20, Jcr4S19979.10, Jcr4S19999.10, Jcr4S20007.10, Jcr4S20015.10, Jcr4S20016.10, Jcr4S20027.20, Jcr4S20032.10,
Jcr4S20047.10, Jcr4S20050.10, Jcr4S20056.10, Jcr4S20068.30, Jcr4S20107.10, Jcr4S20130.10, Jcr4S20130.20, Jcr4S20167.40, Jcr4S20180.20, Jcr4S20184.10, Jcr4S20191.10, Jcr4S20193.20, Jcr4S20197.10, Jcr4S20206.20, Jcr4S20219.20, Jcr4S20246.10, Jcr4S20246.20, Jcr4S20246.50, Jcr4S20266.10, Jcr4S20275.20, Jcr4S20288.40, Jcr4S20295.10, Jcr4S20339.20, Jcr4S20346.10, Jcr4S20358.10,
Jcr4S20366.20, Jcr4S20372.20, Jcr4S20386.10, Jcr4S20387.20, Jcr4S20399.10, Jcr4S20426.10, Jcr4S20426.20, Jcr4S20450.20, Jcr4S20459.10, Jcr4S20467.20, Jcr4S20467.30, Jcr4S20475.10, Jcr4S20487.10, Jcr4S20511.30, Jcr4S20511.40, Jcr4S20531.40, Jcr4S20546.40, Jcr4S20565.20, Jcr4S20587.10, Jcr4S20587.20, Jcr4S20588.20, Jcr4S20596.10, Jcr4S20633.20, Jcr4S20641.60, Jcr4S20659.20,
Jcr4S20661.20, Jcr4S20678.10, Jcr4S20679.10, Jcr4S20682.20, Jcr4S20688.10, Jcr4S20728.50, Jcr4S20766.20, Jcr4S20775.20, Jcr4S20775.30, Jcr4S20793.10, Jcr4S20794.20, Jcr4S20829.20, Jcr4S20870.20, Jcr4S20889.10, Jcr4S20904.10, Jcr4S20966.20, Jcr4S20991.20, Jcr4S21008.20, Jcr4S21018.20, Jcr4S21018.40, Jcr4S21026.40, Jcr4S21038.40, Jcr4S21050.10, Jcr4S21062.10, Jcr4S21069.10,
Jcr4S21090.20, Jcr4S21105.30, Jcr4S21141.30, Jcr4S21146.10, Jcr4S21146.30, Jcr4S21151.30, Jcr4S21190.10, Jcr4S21193.20, Jcr4S21209.10, Jcr4S21217.10, Jcr4S21220.30, Jcr4S21234.10, Jcr4S21254.10, Jcr4S21270.40, Jcr4S21272.20, Jcr4S21275.20, Jcr4S21302.20, Jcr4S21323.30, Jcr4S21362.20, Jcr4S21362.30, Jcr4S21383.10, Jcr4S21383.30, Jcr4S21386.10, Jcr4S21399.10, Jcr4S21399.20,
Jcr4S21401.10, Jcr4S21404.40, Jcr4S21405.20, Jcr4S21405.30, Jcr4S21408.10, Jcr4S21418.10, Jcr4S21462.20, Jcr4S21479.20, Jcr4S21499.20, Jcr4S21503.10, Jcr4S21507.10, Jcr4S21512.30, Jcr4S21529.20, Jcr4S21534.10, Jcr4S21535.30, Jcr4S21539.20, Jcr4S21548.10, Jcr4S21556.40, Jcr4S21567.20, Jcr4S21572.50, Jcr4S21575.10, Jcr4S21576.20, Jcr4S21581.10, Jcr4S21585.10, Jcr4S21587.10,
Jcr4S21593.10, Jcr4S21594.10, Jcr4S21596.10, Jcr4S21599.20, Jcr4S21621.10, Jcr4S21631.30, Jcr4S21705.10, Jcr4S21911.10, Jcr4S21991.10, Jcr4S22003.30, Jcr4S22004.10, Jcr4S22017.10, Jcr4S22073.10, Jcr4S22115.10, Jcr4S22171.20, Jcr4S22172.10, Jcr4S22320.10, Jcr4S22321.10, Jcr4S22425.10, Jcr4S22584.10, Jcr4S22610.10, Jcr4S22678.10, Jcr4S22763.10, Jcr4S22779.10, Jcr4S22933.20,
Jcr4S23079.20, Jcr4S23084.10, Jcr4S23093.10, Jcr4S23187.10, Jcr4S23193.10, Jcr4S23214.10, Jcr4S23220.10, Jcr4S23320.10, Jcr4S23518.10, Jcr4S23580.10, Jcr4S23764.10, Jcr4S23792.10, Jcr4S23823.10, Jcr4S23937.10, Jcr4S24070.40, Jcr4S24134.10, Jcr4S24164.10, Jcr4S24290.30, Jcr4S24338.10, Jcr4S24338.20, Jcr4S24501.20, Jcr4S24501.30, Jcr4S24577.10, Jcr4S24599.10, Jcr4S24692.10,
Jcr4S24716.10, Jcr4S24780.10, Jcr4S24935.10, Jcr4S24970.10, Jcr4S24993.30, Jcr4S25051.10, Jcr4S25072.10, Jcr4S25100.10, Jcr4S25190.10, Jcr4S25247.30, Jcr4S25279.10, Jcr4S25314.10, Jcr4S25331.10, Jcr4S25333.10, Jcr4S25426.20, Jcr4S25481.10, Jcr4S25481.20, Jcr4S25516.20, Jcr4S25528.20, Jcr4S25650.10, Jcr4S25694.30, Jcr4S25701.10, Jcr4S25775.10, Jcr4S25781.10, Jcr4S25784.10,
Jcr4S25805.10, Jcr4S25853.20, Jcr4S25900.20, Jcr4S25907.10, Jcr4S25912.10, Jcr4S25913.10, Jcr4S25940.20, Jcr4S25986.10, Jcr4S26001.10, Jcr4S26033.10, Jcr4S26056.10, Jcr4S26098.40, Jcr4S26116.20, Jcr4S26124.20, Jcr4S26163.10, Jcr4S26165.10, Jcr4S26171.10, Jcr4S26200.10, Jcr4S26253.20, Jcr4S26254.10, Jcr4S26255.20, Jcr4S26377.10, Jcr4S26407.10, Jcr4S26473.30, Jcr4S26478.20,
Jcr4S26491.10, Jcr4S26568.40, Jcr4S26577.20, Jcr4S26606.20, Jcr4S26619.20, Jcr4S26619.40, Jcr4S26626.10, Jcr4S26643.10, Jcr4S26659.20, Jcr4S26671.10, Jcr4S26675.10, Jcr4S26680.20, Jcr4S26683.20, Jcr4S26684.10, Jcr4S26695.10, Jcr4S26695.20, Jcr4S26704.70, Jcr4S26717.10, Jcr4S26750.20, Jcr4S26758.20, Jcr4S26767.20, Jcr4S26777.10, Jcr4S26780.30, Jcr4S26783.20, Jcr4S26786.20,
Jcr4S26791.20, Jcr4S26796.20, Jcr4S26810.20, Jcr4S26811.20, Jcr4S26819.10, Jcr4S26824.20, Jcr4S26841.10, Jcr4S26843.20, Jcr4S26849.10, Jcr4S26851.30, Jcr4S26864.50, Jcr4S26874.10, Jcr4S26884.20, Jcr4S26889.10, Jcr4S26890.10, Jcr4S26915.10, Jcr4S26937.20, Jcr4S26961.10, Jcr4S26974.20, Jcr4S26978.20, Jcr4S27011.10, Jcr4S27026.20, Jcr4S27036.20, Jcr4S27037.10, Jcr4S27093.30,
Jcr4S27099.20, Jcr4S27099.40, Jcr4S27119.20, Jcr4S27123.10, Jcr4S27162.10, Jcr4S27210.10, Jcr4S27228.10, Jcr4S27251.10, Jcr4S27259.30, Jcr4S27299.20, Jcr4S27379.10, Jcr4S27407.10, Jcr4S27409.20, Jcr4S27415.10, Jcr4S27420.10, Jcr4S27460.20, Jcr4S27512.10, Jcr4S27516.10, Jcr4S27517.20, Jcr4S27538.30, Jcr4S27539.20, Jcr4S27554.20, Jcr4S27558.20, Jcr4S27563.20, Jcr4S27572.10,
Jcr4S27609.10, Jcr4S27629.10, Jcr4S27669.20, Jcr4S27719.10, Jcr4S27743.10, Jcr4S27803.10, Jcr4S27811.20, Jcr4S27815.20, Jcr4S27997.20, Jcr4S28058.20, Jcr4S28079.20, Jcr4S28102.10, Jcr4S28153.20, Jcr4S28163.10, Jcr4S28229.20, Jcr4S28238.10, Jcr4S28240.10, Jcr4S28246.10, Jcr4S28263.20, Jcr4S28268.10, Jcr4S28281.30, Jcr4S28294.20, Jcr4S28298.10, Jcr4S28312.10, Jcr4S28334.20,
Jcr4S28347.10, Jcr4S28351.20, Jcr4S28360.10, Jcr4S28363.30, Jcr4S28367.20, Jcr4S28387.20, Jcr4S28395.10, Jcr4S28414.10, Jcr4S28422.40, Jcr4S28423.10, Jcr4S28428.20, Jcr4S28430.10, Jcr4S28471.10, Jcr4S28478.20, Jcr4S28501.10, Jcr4S28516.30, Jcr4S28520.30, Jcr4S28526.10, Jcr4S28528.20, Jcr4S28537.20, Jcr4S28550.10, Jcr4S28554.10, Jcr4S28554.40, Jcr4S28555.10, Jcr4S28569.20,
Jcr4S28582.20, Jcr4S28594.10, Jcr4S28625.10, Jcr4S28628.10, Jcr4S28629.30, Jcr4S28631.20, Jcr4S28645.20, Jcr4U28775.20, Jcr4U28857.10, Jcr4U28860.30, Jcr4U28870.10, Jcr4U28892.10, Jcr4U28896.40, Jcr4U28933.20, Jcr4U28933.30, Jcr4U28938.30, Jcr4U28959.30, Jcr4U28964.10, Jcr4U28974.10, Jcr4U28978.20, Jcr4U28980.20, Jcr4U28984.30, Jcr4U28995.10, Jcr4U29002.10, Jcr4U29018.30,
Jcr4U29018.40, Jcr4U29020.10, Jcr4U29021.20, Jcr4U29034.20, Jcr4U29034.30, Jcr4U29037.30, Jcr4U29040.10, Jcr4U29044.30, Jcr4U29048.20, Jcr4U29053.10, Jcr4U29053.30, Jcr4U29055.20, Jcr4U29061.10, Jcr4U29064.10, Jcr4U29084.10, Jcr4U29089.20, Jcr4U29092.10, Jcr4U29118.30, Jcr4U29121.30, Jcr4U29150.20, Jcr4U29151.10, Jcr4U29179.10, Jcr4U29179.30, Jcr4U29182.20, Jcr4U29187.10,
Jcr4U29190.20, Jcr4U29195.10, Jcr4U29250.10, Jcr4U29252.10, Jcr4U29272.10, Jcr4U29303.10, Jcr4U29337.20, Jcr4U29349.20, Jcr4U29358.20, Jcr4U29359.20, Jcr4U29359.30, Jcr4U29366.10, Jcr4U29378.20, Jcr4U29392.20, Jcr4U29394.20, Jcr4U29398.10, Jcr4U29400.10, Jcr4U29413.20, Jcr4U29427.20, Jcr4U29432.20, Jcr4U29433.10, Jcr4U29441.40, Jcr4U29447.20, Jcr4U29486.20, Jcr4U29533.10,
Jcr4U29560.10, Jcr4U29578.20, Jcr4U29611.10, Jcr4U29668.10, Jcr4U29685.10, Jcr4U29687.10, Jcr4U29693.10, Jcr4U29696.10, Jcr4U29710.20, Jcr4U29782.10, Jcr4U29795.10, Jcr4U29799.10, Jcr4U29817.10, Jcr4U29820.10, Jcr4U29838.10, Jcr4U29859.10, Jcr4U29861.20, Jcr4U29873.20, Jcr4U29876.30, Jcr4U29883.10, Jcr4U29883.60, Jcr4U29884.30, Jcr4U29890.10, Jcr4U29917.10, Jcr4U29934.20,
Jcr4U29935.20, Jcr4U30018.10, Jcr4U30021.10, Jcr4U30084.10, Jcr4U30141.10, Jcr4U30199.10, Jcr4U30264.10, Jcr4U30265.10, Jcr4U30320.10, Jcr4U30331.10, Jcr4U30341.10, Jcr4U30350.20, Jcr4U30428.10, Jcr4U30450.10, Jcr4U30459.10, Jcr4U30479.10, Jcr4U30482.20, Jcr4U30527.10, Jcr4U30544.10, Jcr4U30573.10, Jcr4U30584.10, Jcr4U30634.10, Jcr4U30649.10, Jcr4U30668.20, Jcr4U30675.10,
Jcr4U30721.10, Jcr4U30738.10, Jcr4U30743.10, Jcr4U30756.10, Jcr4U30801.10, Jcr4U30810.10, Jcr4U30837.20, Jcr4U30847.10, Jcr4U30885.10, Jcr4U30904.10, Jcr4U30909.10, Jcr4U30921.20, Jcr4U30943.10, Jcr4U30961.20, Jcr4U30979.20, Jcr4U30983.10, Jcr4U30993.10, Jcr4U31011.50, Jcr4U31023.10, Jcr4U31050.10, Jcr4U31072.20, Jcr4U31088.20, Jcr4U31114.10, Jcr4U31191.10, Jcr4U31239.10,
Jcr4U31242.10, Jcr4U31256.10, Jcr4U31256.20, Jcr4U31280.20, Jcr4U31317.10, Jcr4U31319.10, Jcr4U31359.10, Jcr4U31396.20, Jcr4U31451.10, Jcr4U31454.10, Jcr4U31474.20, Jcr4U31485.20, Jcr4U31509.10, Jcr4U31557.10, Jcr4U31585.10, Jcr4U31604.10, Jcr4U31618.20, Jcr4U31633.10, Jcr4U31660.10, Jcr4U31784.10, Jcr4U31804.10, Jcr4U31845.10, Jcr4U31891.10, Jcr4U31914.10, Jcr4U32010.10,
Jcr4U32047.10, Jcr4U32056.10, Jcr4U32064.10, Jcr4U32075.10, Jcr4U32159.10, Jcr4U32267.10, Jcr4U32283.10, Jcr4U32292.20, Jcr4U32318.10, Jcr4U32347.10, Jcr4U32479.10, Jcr4U32497.20, Jcr4U32503.10, Jcr4U32533.10, Jcr4U32550.10, Jcr4U32607.10, Jcr4U32658.10, Jcr4U32715.10, Jcr4U32818.10, Jcr4U32839.10, Jcr4U32897.10, Jcr4U32903.10, Jcr4U32911.10, Jcr4U32954.10, Jcr4U33098.10,
Jcr4U33107.10, Jcr4U33135.10, Jcr4U33219.10, Jcr4U33337.10, Jcr4U33338.10, Jcr4U33344.10, Jcr4U33365.10, Jcr4U33441.10, Jcr4U33593.10, Jcr4U33597.10, Jcr4U33613.10, Jcr4U33625.10, Jcr4U33694.10, Jcr4U34084.10, Jcr4U34143.20, Jcr4U34167.10, Jcr4U34282.10, Jcr4U34306.10, Jcr4U34312.10, Jcr4U34690.10, Jcr4U34722.10, Jcr4U34885.10, Jcr4U34898.10, Jcr4U34936.10, Jcr4U34936.20,
Jcr4U34970.10, Jcr4U34978.10, Jcr4U35165.10, Jcr4U35219.10, Jcr4U35307.10, Jcr4U35357.10, Jcr4U35631.10, Jcr4U35706.10, Jcr4U35796.10, Jcr4U35922.10, Jcr4U36136.10, Jcr4U36389.10, Jcr4U36438.10, Jcr4U36585.10, Jcr4U36610.10, Jcr4U36858.10, Jcr4U37082.10, Jcr4U37296.10, Jcr4U37333.10, Jcr4U37344.10, Jcr4U37482.10, Jcr4U37561.10, Jcr4U37622.10, Jcr4U37969.10, Jcr4U38140.10,
Jcr4U38143.10, Jcr4U38190.10, Jcr4U38322.10, Jcr4U38336.10, Jcr4U38411.10, Jcr4U38703.10, Jcr4U38869.10, Jcr4U39085.10
